Organism: Mus musculus (translated from human by orthology)
Modification: phosphorylation

Substrates and sites (the sources may list a subunit or partner of the modifying enzyme):
- [this protein]: Tyr261 [SIGNOR; PMID 15735735]; Tyr272 [PhosphoSite]; Tyr439 [PhosphoSite]; Tyr439 [PhosphoSite, SIGNOR, phosphoELM; PMID 15735735]; Tyr568 [PhosphoSite]; Tyr684 [PhosphoSite]
- Arhgap35: Tyr1105 [REACH, Sparser, dbPTM; PMID 25136583, 15592455, 17389395, 18083107, 18829532, 19534553, 19690332]
- Cat: Tyr231 [HPRD, KEA, PhosphoSite, SIGNOR, phosphoELM; PMID 12777400, 12950161]; Tyr231 [SIGNOR; PMID 12777400, 12950161]; Tyr386 [HPRD, KEA, PhosphoSite, SIGNOR, phosphoELM; PMID 12777400, 12950161]; Tyr386 [SIGNOR; PMID 12777400, 12950161]
- Cebpb: Tyr66 [SIGNOR; PMID 19563810]
- Crk: Tyr221 [SIGNOR; PMID 15886098]; Tyr221 [HPRD, KEA, PhosphoSite, SIGNOR, phosphoELM; PMID 11956190, 12198159, 17016520, 20068231, 8875975, 9480911, 9642287, 8194526, 15886098]
- Gpx1: Tyr96 [SIGNOR; PMID 12893824]
- Hras: Tyr137 [PhosphoSite]
- Itgb1: Tyr783 [PhosphoSite]
- Lgals3: Tyr80 [SIGNOR; PMID 20150913]; Tyr132 [SIGNOR; PMID 20150913]
- Mapt: Tyr489 [PhosphoSite]; Tyr602 [PhosphoSite]; Tyr686 [PhosphoSite]
- Nfkbib: Tyr161 [KEA; PMID 16286457]
- Pdgfrb: Tyr685 [SIGNOR; PMID 19275932]; Tyr686 [PhosphoSite, SIGNOR; PMID 19275932]
- Psma7: Tyr153 [PhosphoSite, SIGNOR, dbPTM; PMID 16678104]; Tyr153 [SIGNOR; PMID 16678104]
- Rin1: Tyr35 [KEA, PhosphoSite, Sparser, dbPTM; PMID 16497976, 17570479, 32152405, 15886098, 15951569, 18083107, 19534553]
- Siva1: Tyr34 [KEA, PhosphoNetworks, PhosphoSite, SIGNOR, dbPTM, phosphoELM; PMID 11278261]; Tyr34 [SIGNOR; PMID 11278261]
- Wwtr1: Tyr316 [PhosphoSite]

Enzyme: Abl2